Caffeine in neurons
Equus caballus pathway, WikiPathways WP5602
This pathway was inferred from Homo sapiens pathway WP5602.gpml (WP5602_r141493) with a 100.0% conversion rate.
Classified as: caffeine metabolic pathway; caffeine drug pathway; central nervous system neuron; neuron

Caffeine acts as a competitive antagonist at adenosine receptors -- particularly the A₁ and A₂A subtypes -- thereby promoting wakefulness and modifying the activity of key neurotransmitters, including dopamine, epinephrine, norepinephrine, and serotonin, within the central nervous system.  Inspired by Figure 1 in Kumar and Lipshultz, 2019.

Interactions (the order is not curated; it follows the arrows of the diagram):
1. Adenosine binds (ADRA1A, ADRA1B, ADRA1D)
2. (ADRA1A, ADRA1B, ADRA1D) stimulates Sleep
3. (ADRA1A, ADRA1B, ADRA1D) -| (Arousal, GABA, Neurotransmitter release, Signal transmission)
4. Caffeine binds (ADRA1A, ADRA1B, ADRA1D)
5. (ADRA1A, ADRA1B, ADRA1D) -| Sleep
6. (ADRA1A, ADRA1B, ADRA1D) stimulates (Arousal, GABA, Neurotransmitter release, Signal transmission)
7. Adenosine binds ADORA2A
8. ADORA2A stimulates Sleep
9. ADORA2A -| (Arousal, GABA, Neurotransmitter release, Signal transmission)
10. Caffeine binds ADORA2A
11. ADORA2A -| Sleep
12. ADORA2A stimulates (Arousal, GABA, Neurotransmitter release, Signal transmission)
13. Add caffeine -> Add caffeine

Also drawn, without a connecting line: NT [vesicle]; NT

Genes and proteins (4): ADRA1A, ADRA1B, ADRA1D, ADORA2A

Metabolites: NT, GABA, Adenosine, Caffeine

Linked pathways: Blood vessels; Neurons; Myocytes
Diagram labels: Mechanism of action of caffeine on:; Presynaptic neuron; A2A; Postsynaptic neuron
Notes on components:
- ADRA1A: "A1" in source
- ADRA1B: "A1" in source
- ADRA1D: "A1" in source
- ADORA2A: "A3" in source
References:
- Kumar VHS et al. (2019) Caffeine and Clinical Outcomes in Premature Neonates. Children (Basel). PMID 31653108